Isopentenyl diphosphate biosynthesis via DXP pathway in Heyndrickxia shackletonii

Class: Isoprenoid biosynthesis. Proteins placed by automatic annotation (unreviewed entries).

Sub-pathway: isopentenyl diphosphate from 1-deoxy-D-xylulose 5-phosphate
Step 1 of 6: 1-deoxy-D-xylulose-5-phosphate reductoisomerase (EC 1.1.1.267). Genes: dxr (AN964_14580, A0A0Q3WTK0)
  2-C-methyl-D-erythritol 4-phosphate + NADP(+) = 1-deoxy-D-xylulose 5-phosphate + NADPH + H(+) [RHEA:13717]
Step 2 of 6: 2-C-methyl-D-erythritol 4-phosphate cytidylyltransferase (EC 2.7.7.60). Genes: ispD (AN964_00085, A0A0Q3WUY4)
  2-C-methyl-D-erythritol 4-phosphate + CTP + H(+) = 4-CDP-2-C-methyl-D-erythritol + diphosphate [RHEA:13429]
Step 3 of 6: 4-(cytidine 5'-diphospho)-2-C-methyl-D-erythritol kinase (EC 2.7.1.148). Genes: ipk (AN964_20560, A0A0Q3TCN9)
  4-CDP-2-C-methyl-D-erythritol + ATP = 4-CDP-2-C-methyl-D-erythritol 2-phosphate + ADP + H(+) [RHEA:18437]
Step 4 of 6: 2-C-methyl-D-erythritol 2,4-cyclodiphosphate synthase (EC 4.6.1.12). Genes: ispF (AN964_00090, A0A0Q3WUC7)
  4-CDP-2-C-methyl-D-erythritol 2-phosphate = 2-C-methyl-D-erythritol 2,4-cyclic diphosphate + CMP [RHEA:23864]
Step 5 of 6: (E)-4-hydroxy-3-methylbut-2-enyl-diphosphate synthase (flavodoxin) (EC 1.17.7.3). Genes: ispG (AN964_08490, A0A0Q3TIU7)
  (2E)-4-hydroxy-3-methylbut-2-enyl diphosphate + oxidized [flavodoxin] + H2O + 2 H(+) = 2-C-methyl-D-erythritol 2,4-cyclic diphosphate + reduced [flavodoxin] [RHEA:43604]
Step 6 of 6: 4-hydroxy-3-methylbut-2-enyl diphosphate reductase (EC 1.17.7.4). Genes: ispH (AN964_08450, A0A0Q3WXH8)
  isopentenyl diphosphate + 2 oxidized [2Fe-2S]-[ferredoxin] + H2O = (2E)-4-hydroxy-3-methylbut-2-enyl diphosphate + 2 reduced [2Fe-2S]-[ferredoxin] + 2 H(+) [RHEA:24488]
  dimethylallyl diphosphate + 2 oxidized [2Fe-2S]-[ferredoxin] + H2O = (2E)-4-hydroxy-3-methylbut-2-enyl diphosphate + 2 reduced [2Fe-2S]-[ferredoxin] + 2 H(+) [RHEA:24825]
